Ethylene biosynthesis from methionine

Organism: Secale cereale
Source: Plant Reactome R-SCR-1119334; GO: ethylene biosynthetic process (GO:0009693)

Inferred computationally, by protein orthology, from the curated rice pathway; names of forms and residue numbers follow that pathway's proteins.

Parent pathway: Ethylene biosynthesis and signaling

Steps in order:

(1) Methionine adenosyltransferase
Equation: L-Met + ATP + H2O -> AdoMet + Pi + PPi
Compartment: cytosol
Enzyme or catalyst: S-adenosylmethionine synthetases, methionine adenosyltransferase activity (EC 2.5.1.6)
Where:
  L-Met = L-methionine zwitterion
  AdoMet = S-adenosyl-L-methionine zwitterion
  S-adenosylmethionine synthetases = any of SECCE6Rv1G0388530, Homologues of S-adenosylmethionine synthetase (LOC_OS01G22010.1)
  Homologues of S-adenosylmethionine synthetase (LOC_OS01G22010.1) = any of SECCE3Rv1G0174200, SECCE6Rv1G0401590, SECCE6Rv1G0401580
Follows, from another pathway: 5-methyltetrahydropteroyltriglutamate--homocysteine S-methyltransferase (in S-adenosyl-L-methionine cycle)
Next: step 2

(2) 1-aminocyclopropane-1-carboxylate synthase
Equation: AdoMet -> 5'-methylthioadenosine + 1-aminocyclopropane-1-carboxylate
Compartment: cytosol
Enzyme or catalyst: aminocyclopropane carboxylate synthetase, 1-aminocyclopropane-1-carboxylate synthase activity (EC 4.4.1.14)
Where:
  5'-methylthioadenosine = 5'-S-methyl-5'-thioadenosine
  1-aminocyclopropane-1-carboxylate = 1-aminocyclopropanecarboxylic acid
  aminocyclopropane carboxylate synthetase = any of SECCE2Rv1G0115020, SECCE3Rv1G0161020, SECCE4Rv1G0221070
Next: step 3
Leads on, in another pathway, to: Methylthioadenosine nucleosidase (in Methionine salvage pathway)

(3) 1-aminocyclopropane-1-carboxylate oxidase
Equation: 1-aminocyclopropane-1-carboxylate + AscH- + O2 -> CO2 + H2O + L-dehydro-ascorbate + ethylene + HCN
Compartment: cytosol
Enzyme or catalyst: Homologues of 1-aminocyclopropane-1-carboxylate oxidase protein (LOC_OS09G27820.1), 1-aminocyclopropane-1-carboxylate oxidase activity (EC 1.14.17.4)
Where:
  AscH- = L-ascorbate
  ethylene = ethene
  HCN = hydrogen cyanide
  Homologues of 1-aminocyclopropane-1-carboxylate oxidase protein (LOC_OS09G27820.1) = any of SECCE5Rv1G0330510, SECCE5Rv1G0330520

Genes (9): SECCE2Rv1G0115020, SECCE3Rv1G0161020, SECCE3Rv1G0174200, SECCE4Rv1G0221070, SECCE5Rv1G0330510, SECCE5Rv1G0330520, SECCE6Rv1G0388530, SECCE6Rv1G0401580, SECCE6Rv1G0401590